7,8-dihydroneopterin triphosphate biosynthesis in Candidatus Frankia alpina

Class: Cofactor biosynthesis. Proteins placed by automatic annotation (unreviewed entries).

Sub-pathway: 7,8-dihydroneopterin triphosphate from GTP
Step 1 of 1: GTP cyclohydrolase I (EC 3.5.4.16). Genes: folE (E7Y31_04635, A0A4S5ESY6)
  GTP + H2O = 7,8-dihydroneopterin 3'-triphosphate + formate + H(+) [RHEA:17473]
